One subsystem of Gut microbiome atlas model msp_0224, a genome-scale metabolic model of Prevotella copri 2 (metagenomic species pangenome msp_0224): 18 reactions.
The model file names no subsystems; reactions are grouped by the subsystem or pathway that their identifiers have in BiGG, VMH, KEGG or MetaCyc, so a group may be only a fragment of its pathway.

1. L-Tyrosine:tRNA(Tyr) ligase (AMP-forming), EC 6.1.1.1
   ATP + H+ + L-Tyrosine + tRNA(Tyr) => PPi + AMP + L-Tyrosyl-tRNA(Tyr)  (cytosol)

2. L-Alanine:tRNA(Ala) ligase (AMP-forming), EC 6.1.1.7
   ATP + L-Alanine + H+ + tRNA(Ala) => PPi + AMP + L-Alanyl-tRNA  (cytosol)

3. L-Arginine:tRNA(Arg) ligase (AMP-forming), EC 6.1.1.19
   ATP + L-Arginine + H+ + tRNA(Arg) => PPi + AMP + L-Arginyl-tRNA  (cytosol)

4. L-Asparagine:tRNA(Asn) ligase (AMP-forming), EC 6.1.1.22
   ATP + H+ + L-Asparagine + tRNA(Asn) => PPi + AMP + Asn-tRNA(Asn)  (cytosol)

5. L-Cysteine:tRNA(Cys) ligase (AMP-forming), EC 6.1.1.16
   ATP + H+ + L-Cysteine + tRNA(Cys) => PPi + AMP + L-Cysteinyl-tRNA(Cys)  (cytosol)

6. L-Glutamine:tRNA(Gln) ligase (AMP-forming), EC 6.1.1.18
   ATP + L-Glutamine + H+ + tRNA(Gln) => PPi + AMP + Gln-tRNA(Gln)  (cytosol)

7. Glycine:tRNA(Gly) ligase (AMP-forming), EC 6.1.1.14
   ATP + Glycine + H+ + tRNA(Gly) => PPi + AMP + Glycyl-tRNA(Gly)  (cytosol)

8. L-Histidine:tRNA(His) ligase (AMP-forming), EC 6.1.1.21
   ATP + H+ + L-Histidine + tRNA(His) => PPi + AMP + L-Histidyl-tRNA(His)  (cytosol)

9. L-Isoleucine:tRNA(Ile) ligase (AMP-forming), EC 6.1.1.5
   ATP + H+ + L-Isoleucine + tRNA(Ile) => PPi + AMP + L-Isoleucyl-tRNA(Ile)  (cytosol)

10. L-Leucine:tRNA(Leu) ligase (AMP-forming), EC 6.1.1.4
   ATP + H+ + L-Leucine + tRNA(Leu) => PPi + AMP + L-Leucyl-tRNA  (cytosol)

11. L-Methionine:tRNAMet ligase (AMP-forming), EC 6.1.1.10
   ATP + L-Methionine + H+ + tRNA(Met) => PPi + AMP + L-Methionyl-tRNA  (cytosol)

12. L-Phenylalanine:tRNA(Ala) ligase (AMP-forming), EC 6.1.1.20
   ATP + L-Phenylalanine + H+ + tRNA(Phe) => PPi + AMP + L-Phenylalanyl-tRNA(Phe)  (cytosol)

13. L-Proline:tRNA(Pro) ligase (AMP-forming), EC 6.1.1.15
   ATP + H+ + L-Proline + tRNA(Pro) => PPi + AMP + L-Prolyl-tRNA(Pro)  (cytosol)

14. L-Serine:tRNA(Ser) ligase (AMP-forming), EC 6.1.1.11
   ATP + L-Serine + tRNA(Ser) => PPi + AMP + L-Seryl-tRNA(Ser)  (cytosol)

15. L-Threonine:tRNA(Thr) ligase (AMP-forming), EC 6.1.1.3
   ATP + L-Threonine + tRNA(Thr) => PPi + AMP + L-Threonyl-tRNA(Thr)  (cytosol)

16. L-Tryptophan -tRNA(Trp) ligase (AMP-forming), EC 6.1.1.2
   ATP + L-Tryptophan + H+ + tRNA(Trp) => PPi + AMP + L-Tryptophanyl-tRNA(Trp)  (cytosol)

17. L-Valine:tRNAVal ligase (AMP-forming), EC 6.1.1.9
   ATP + H+ + L-Valine + tRNA(Val) => PPi + AMP + L-Valyl-tRNA(Val)  (cytosol)

18. L-Aspartate:tRNA(Asp) ligase (AMP-forming), EC 6.1.1.12, 6.1.1.23
   ATP + L-Aspartate + H+ + tRNA(Asp) => PPi + AMP + L-Aspartyl-tRNA(Asp)  (cytosol)

Subsystem: Aminoacyl-tRNA biosynthesis